Pathway: Pentose and glucuronate interconversions - Actinoplanes sp. SE50
KEGG pathway acts00040
Organism: Actinoplanes sp. SE50 (Prokaryotes > Bacteria > Actinomycetota > Actinoplanes)
Derived from the reference map by orthology, which does not show that the pathway is active here.
Class: Metabolism > Carbohydrate metabolism

Reactions:
* UDP-glucose <=> UDP-glucuronate. UDP-glucose + H2O + 2 NAD+ <=> UDP-glucuronate + 2 NADH + 2 H+ (R00286, EC 1.1.1.22). Catalysed by UDPglucose 6-dehydrogenase: ACWT_2454, ACWT_2973.
* Xylitol <=> D-Xylulose. Xylitol + NAD+ <=> D-Xylulose + NADH + H+ (R01896, EC 1.1.1.14). Catalysed by L-iditol 2-dehydrogenase: ACWT_6236.
* D-Xylulose <=> D-Xylulose 5-phosphate. ATP + D-Xylulose <=> ADP + D-Xylulose 5-phosphate (R01639, EC 2.7.1.17). Catalysed by xylulokinase: ACWT_1138, ACWT_2018.
* Pectin => Pectate. Pectin + n H2O <=> n Methanol + Pectate (R02362, EC 3.1.1.11). Catalysed by pectinesterase: ACWT_3031, ACWT_4889, ACWT_5589.
* D-Glucose 1-phosphate => UDP-glucose. UTP + D-Glucose 1-phosphate <=> Diphosphate + UDP-glucose (R00289, EC 2.7.7.9). Catalysed by UTP--glucose-1-phosphate uridylyltransferase: ACWT_7680.
* D-Glucuronate <=> D-Fructuronate (R01482, EC 5.3.1.12). Catalysed by glucuronate isomerase: ACWT_5250.
* D-Fructuronate <=> D-Mannonate. D-Mannonate + NAD+ <=> D-Fructuronate + NADH + H+ (R02454, EC 1.1.1.57). Catalysed by fructuronate reductase: ACWT_5249.
* D-Galacturonate <=> D-Tagaturonate (R01983, EC 5.3.1.12). Catalysed by glucuronate isomerase: ACWT_5250.
* L-Xylulose <=> L-Xylulose 1-phosphate. ATP + L-Xylulose <=> ADP + L-Xylulose 1-phosphate (R01902, EC 2.7.1.5). Catalysed by rhamnulokinase: ACWT_2189.
* L-Xylulose <=> L-Lyxose (R01906, EC 5.3.1.-). Catalysed by L-rhamnose isomerase / sugar isomerase: ACWT_2323.
* D-Xylose <=> D-Xylulose (R01432, EC 5.3.1.5). Catalysed by xylose isomerase: ACWT_1137.
* Xylitol => D-Xylose. Xylitol + Oxygen <=> D-Xylose + Hydrogen peroxide (R07152, EC 1.1.3.41). Catalysed by alditol oxidase: ACWT_1115.
* Pectate => 4-(4-Deoxy-alpha-D-gluc-4-enuronosyl)-D-galacturonate. Pectate <=> 4-(4-Deoxy-alpha-D-gluc-4-enuronosyl)-D-galacturonate + Pectate (R02361, EC 4.2.2.2). Catalysed by pectate lyase: ACWT_2845, ACWT_4890, ACWT_5246.
* D-Ribulose 5-phosphate <=> D-Xylulose 5-phosphate (R01529, EC 5.1.3.1). Catalysed by ribulose-phosphate 3-epimerase: ACWT_6328.
* L-Arabinose <=> L-Ribulose (R01761, EC 5.3.1.4). Catalysed by L-arabinose isomerase: ACWT_4990, ACWT_5310.
* L-Ribulose 5-phosphate <=> D-Xylulose 5-phosphate (R05850, EC 5.1.3.4). Catalysed by L-ribulose-5-phosphate 4-epimerase: ACWT_5317.

Compounds on the reference map, across all species:
Pyruvate; 2-Oxoglutarate; UDP-glucose; D-Glucose 1-phosphate; Glycerone phosphate; Glycerol; UDP-glucuronate; D-Xylose; D-Glucuronate; D-Ribulose 5-phosphate; 2-Dehydro-3-deoxy-D-gluconate; D-Arabinose; D-Xylulose 5-phosphate; L-Arabinose; Glycolaldehyde; D-Ribulose; D-Xylulose; L-Xylulose; D-Galacturonate; Xylitol; 2,5-Dioxopentanoate; Pectate; Ribitol; D-Lyxose; D-Xylonate; L-Ribulose; D-Mannonate; L-Arabitol; D-Tagaturonate; 3-Dehydro-L-gulonate; Pectin; CDP-ribitol; L-Gulonate; D-Altronate; D-Fructuronate; D-Ribitol 5-phosphate; L-Ribulose 5-phosphate; L-Lyxose; D-Arabitol; D-Xylonolactone; Digalacturonate; L-Glyceraldehyde; D-Xylono-1,4-lactone; beta-D-Glucuronoside; L-Xylulose 5-phosphate; 2-Dehydro-3-deoxy-D-xylonate; 5-Dehydro-4-deoxy-D-glucuronate; (4S)-4,6-Dihydroxy-2,5-dioxohexanoate; (4R,5S)-4,5,6-Trihydroxy-2,3-dioxohexanoate; D-Glucuronate 1-phosphate; L-Xylonate; L-Lyxonate; 4-(4-Deoxy-alpha-D-gluc-4-enuronosyl)-D-galacturonate; L-Xylulose 1-phosphate; 3-Dehydro-L-gulonate 6-phosphate; L-Galactonate; 2-Dehydro-3-deoxy-L-galactonate; D-Ribulose 1-phosphate; 4-Deoxy-L-threo-hex-4-enopyranuronate

Related pathways:
* Glycolysis / Gluconeogenesis; Citrate cycle (TCA cycle); Pentose phosphate pathway; Galactose metabolism; Ascorbate and aldarate metabolism; Amino sugar and nucleotide sugar metabolism; Glycerolipid metabolism; Inositol phosphate metabolism; Riboflavin metabolism
